Organism: Amphritea japonica ATCC BAA-1530. Proteins placed by automatic annotation (unreviewed entries).

Sub-pathway: L-homoserine from L-aspartate
Step 1 of 3: aspartate kinase (EC 2.7.2.4). Genes: lysC (AMJAP_0526, A0A7R6SRT9)
  L-aspartate + ATP = 4-phospho-L-aspartate + ADP [RHEA:23776]
Step 2 of 3: aspartate-semialdehyde dehydrogenase (EC 1.2.1.11). Genes: asd (AMJAP_1796, A0A7R6PL97)
  L-aspartate 4-semialdehyde + phosphate + NADP(+) = 4-phospho-L-aspartate + NADPH + H(+) [RHEA:24284]
Step 3 of 3: homoserine dehydrogenase (EC 1.1.1.3). Genes: AMJAP_0388 (A0A7R6PEM3)
  L-homoserine + NAD(+) = L-aspartate 4-semialdehyde + NADH + H(+) [RHEA:15757]

Sub-pathway: O-succinyl-L-homoserine from L-homoserine
Step 1 of 1: homoserine O-succinyltransferase (EC 2.3.1.46). Genes: metX (AMJAP_0239, A0A7R6PJV7)
  L-homoserine + succinyl-CoA = O-succinyl-L-homoserine + CoA [RHEA:22008]

Sub-pathway: L-homocysteine from O-succinyl-L-homoserine
Step 1 of 1. Genes: metZ (AMJAP_1785, A0A7R6P5L9)
  O-succinyl-L-homoserine + hydrogen sulfide = L-homocysteine + succinate [RHEA:27826]

Sub-pathway: L-methionine from L-homocysteine (MetE route)
Step 1 of 1: 5-methyltetrahydropteroyltriglutamate--homocysteine S-methyltransferase (EC 2.1.1.14). Genes: metE (AMJAP_2316, A0A7R6PET9)
  5-methyltetrahydropteroyltri-L-glutamate + L-homocysteine = tetrahydropteroyltri-L-glutamate + L-methionine [RHEA:21196]

Sub-pathway: L-methionine from L-homocysteine (MetH route)
Step 1 of 1: methionine synthase (EC 2.1.1.13). Genes: metH (AMJAP_1676, A0A7R6PC28)
  (6S)-5-methyl-5,6,7,8-tetrahydrofolate + L-homocysteine = (6S)-5,6,7,8-tetrahydrofolate + L-methionine [RHEA:11172]

Pathway: L-methionine biosynthesis via de novo pathway (amino-acid biosynthesis) in Amphritea japonica ATCC BAA-1530.
